One subsystem of EMBL GEMs Pimelobacter simplex VKM Ac 2033D, a genome-scale metabolic model of Pimelobacter simplex VKM Ac 2033D: 20 reactions and 21 genes.
The model file names no subsystems; reactions are grouped by the subsystem or pathway that their identifiers have in BiGG, VMH, KEGG or MetaCyc, so a group may be only a fragment of its pathway.

1. 3-hydroxyisobutyryl-CoA hydrolase, EC 3.1.2.4
   H2O + (S)-3-Hydroxyisobutyryl-CoA → CoA + H+ + 3-Hydroxy-2-methylpropanoate  (cytosol)
   Genes: KR76_RS22435 or KR76_RS24055

2. 3-hydroxyisobutyrate dehydrogenase, EC 1.1.1.35
   NAD+ + 3-Hydroxy-2-methylpropanoate → H+ + NADH + (S)-Methylmalonate semialdehyde  (cytosol)

3. Acetolactate synthase, EC 2.2.1.6
   H+ + 2 Pyruvate → (S)-2-Acetolactate + CO2  (cytosol)
   Genes: (KR76_RS10225 and ilvN) or (ilvN and KR76_RS19195) or (ilvN and KR76_RS28595)

4. Ketol-acid reductoisomerase (2,3-dihydroxy-3-methylbutanoate), EC 1.1.1.86
   (R)-2,3-Dihydroxy-3-methylbutanoate + NADP+ ⇌ (S)-2-Acetolactate + H+ + NADPH  (cytosol)
   Genes: ilvC

5. Acyl CoA dehydrogenase  isobutyryl CoA, EC 1.3.99.2
   O2 + 2 Isobutyryl-CoA → 2 H2O + 2 2-Methylprop-2-enoyl-CoA  (cytosol)
   Genes: KR76_RS20105 or KR76_RS21725

6. Dihydroxy-acid dehydratase (2,3-dihydroxy-3-methylbutanoate), EC 4.2.1.9
   (R)-2,3-Dihydroxy-3-methylbutanoate → 3-Methyl-2-oxobutanoate + H2O  (cytosol)
   Genes: KR76_RS26725 or ilvD

7. 2-isopropylmalate synthase, EC 2.3.3.13
   3-Methyl-2-oxobutanoate + Acetyl-CoA + H2O → 3-Carboxy-3-hydroxy-4-methylpentanoate + CoA + H+  (cytosol)
   Genes: leuA or cimA

8. 2-isopropylmalate hydratase, EC 4.2.1.33
   2-Isopropylmaleate + H2O ⇌ 3-Carboxy-3-hydroxy-4-methylpentanoate  (cytosol)
   Genes: leuD and leuC

9. Valine dehydrogenase, EC 1.4.1.23, 1.4.1.9
   H2O + NAD+ + L-Valine ⇌ 3-Methyl-2-oxobutanoate + H+ + NADH + Ammonium  (cytosol)
   Genes: KR76_RS25220

10. Valine transaminase, EC 2.6.1.6
   2-Oxoglutarate + L-Valine ⇌ 3-Methyl-2-oxobutanoate + L-Glutamate  (cytosol)
   Genes: KR76_RS14975 or WP_038680490.1

11. Isoleucine transaminase, EC 2.6.1.42
   2-Oxoglutarate + L-Isoleucine ⇌ (S)-3-Methyl-2-oxopentanoate + L-Glutamate  (cytosol)
   Genes: KR76_RS14975 or WP_038680490.1

12. Leucine transaminase, EC 2.6.1.67
   2-Oxoglutarate + L-Leucine ⇌ 4-Methyl-2-oxopentanoate + L-Glutamate  (cytosol)
   Genes: KR76_RS14975 or WP_038680490.1

13. L leucine dehydrogenase, EC 1.4.1.9
   H2O + L-Leucine + NAD+ ⇌ 4-Methyl-2-oxopentanoate + H+ + NADH + Ammonium  (cytosol)
   Genes: KR76_RS25220

14. 3-isopropylmalate dehydrogenase, EC 1.1.1.85
   3-Carboxy-2-hydroxy-4-methylpentanoate + NAD+ → 3-Carboxy-4-methyl-2-oxopentanoate + H+ + NADH  (cytosol)
   Genes: KR76_RS19035

15. 2-Oxo-4-methyl-3-carboxypentanoate decarboxylation, EC 1.1.1.85
   3-Carboxy-4-methyl-2-oxopentanoate + H+ → 4-Methyl-2-oxopentanoate + CO2  (cytosol)
   Genes: none (spontaneous)

16. 3-isopropylmalate dehydratase, EC 4.2.1.33
   3-Carboxy-2-hydroxy-4-methylpentanoate ⇌ 2-Isopropylmaleate + H2O  (cytosol)
   Genes: leuD and leuC

17. L-threonine deaminase, EC 4.3.1.19
   L-Threonine → 2-Oxobutanoate + Ammonium  (cytosol)
   Genes: ilvA or KR76_RS19890

18. 2-aceto-2-hydroxybutanoate synthase, EC 2.2.1.6
   2-Oxobutanoate + H+ + Pyruvate → (S)-2-Aceto-2-hydroxybutanoate + CO2  (cytosol)

19. Ketol-acid reductoisomerase (2-Acetolactate), EC 1.1.1.86
   (S)-2-Aceto-2-hydroxybutanoate + H+ + NADPH ⇌ (R)-2,3-Dihydroxy-3-methylpentanoate + NADP+  (cytosol)
   Genes: ilvC

20. Dihydroxy-acid dehydratase (2,3-dihydroxy-3-methylpentanoate), EC 4.2.1.9
   (R)-2,3-Dihydroxy-3-methylpentanoate → (S)-3-Methyl-2-oxopentanoate + H2O  (cytosol)
   Genes: KR76_RS26725 or ilvD

Genes: KR76_RS22435, KR76_RS24055, KR76_RS10225, ilvN, KR76_RS19195, KR76_RS28595, KR76_RS20105, KR76_RS21725, KR76_RS26725, ilvD, KR76_RS14975, WP_038680490.1, KR76_RS19035, leuD, leuC, leuA, cimA, ilvC, KR76_RS25220, ilvA, KR76_RS19890

Subsystem: Valine, leucine, and isoleucine metabolism